5-phospho-alpha-D-ribose 1-diphosphate biosynthesis in Tepidimicrobium xylanilyticum

Class: Metabolic intermediate biosynthesis. Proteins placed by automatic annotation (unreviewed entries).

Sub-pathway: 5-phospho-alpha-D-ribose 1-diphosphate from D-ribose 5-phosphate (route I)
Step 1 of 1: ribose-phosphate diphosphokinase (EC 2.7.6.1). Genes: prs (SAMN05660923_01498, A0A1H2XQX7)
  D-ribose 5-phosphate + ATP = 5-phospho-alpha-D-ribose 1-diphosphate + AMP + H(+) [RHEA:15609]
